A KEGG organism pathway
Organism: Thermoflavifilum sp. (Prokaryotes > Bacteria > Bacteroidota > Thermoflavifilum)
Derived from the reference map by orthology, which does not show that the pathway is active here.

Reaction sequence 1
1. UMP <=> UDP. ATP + UMP <=> ADP + UDP (R00158, EC 2.7.4.22). Catalysed by uridylate kinase: IMW88_05095.
2. UDP <=> UTP. ATP + UDP <=> ADP + UTP (R00156, EC 2.7.4.6). Catalysed by nucleoside-diphosphate kinase: IMW88_08990.
3. UTP => CTP. ATP + UTP + Ammonia <=> ADP + Orthophosphate + CTP (R00571, EC 6.3.4.2). Catalysed by CTP synthase: IMW88_00540. Alternatively: ATP + UTP + L-Glutamine + H2O <=> ADP + Orthophosphate + CTP + L-Glutamate (R00573, EC 6.3.4.2). Catalysed by CTP synthase: IMW88_00540.
4. CTP <=> CDP. ATP + CDP <=> ADP + CTP (R00570, EC 2.7.4.6). Catalysed by nucleoside-diphosphate kinase: IMW88_08990.

Reaction sequence 2
1. L-Glutamine => Carbamoyl phosphate. 2 ATP + L-Glutamine + HCO3- + H2O <=> 2 ADP + Orthophosphate + L-Glutamate + Carbamoyl phosphate (R00575, EC 6.3.5.5). Catalysed by carbamoyl-phosphate synthase large subunit: carB (IMW88_05780); carbamoyl-phosphate synthase small subunit: carA (IMW88_07760).
2. Carbamoyl phosphate => N-Carbamoyl-L-aspartate. Carbamoyl phosphate + L-Aspartate <=> Orthophosphate + N-Carbamoyl-L-aspartate (R01397, EC 2.1.3.2). Catalysed by aspartate carbamoyltransferase catalytic subunit: IMW88_08085.
3. N-Carbamoyl-L-aspartate <=> (S)-Dihydroorotate. (S)-Dihydroorotate + H2O <=> N-Carbamoyl-L-aspartate (R01993, EC 3.5.2.3). Catalysed by dihydroorotase: IMW88_07050, pyrC (IMW88_08695).
4. (S)-Dihydroorotate <=> Orotate. (S)-Dihydroorotate + Quinone <=> Orotate + Hydroquinone (R01868, EC 1.3.5.2). Catalysed by dihydroorotate dehydrogenase: IMW88_05915.
5. Orotate + 5-Phospho-alpha-D-ribose 1-diphosphate <=> Orotidine 5'-phosphate. Orotidine 5'-phosphate + Diphosphate <=> Orotate + 5-Phospho-alpha-D-ribose 1-diphosphate (R01870, EC 2.4.2.10). Catalysed by orotate phosphoribosyltransferase: IMW88_10375.
6. Orotidine 5'-phosphate => UMP. Orotidine 5'-phosphate <=> UMP + CO2 (R00965, EC 4.1.1.23). Catalysed by orotidine-5'-phosphate decarboxylase: pyrF (IMW88_10855).

Reaction sequence 3 (genes listed for only part of it)
1. UDP => dUDP. dUDP + Thioredoxin disulfide + H2O <=> Thioredoxin + UDP (R02018, EC 1.17.4.1). Catalysed by ribonucleoside-diphosphate reductase alpha chain: IMW88_06360, IMW88_11600.
2. dUDP <=> dUTP. ATP + dUDP <=> ADP + dUTP (R02331, EC 2.7.4.6). Catalysed by nucleoside-diphosphate kinase: IMW88_08990.
3. dUTP => dUMP. dUTP + H2O <=> dUMP + Diphosphate (R02100, EC 3.6.1.23). Catalysed by dUTP diphosphatase: dut (IMW88_06540).
4. dUMP => dTMP. dUMP + 5,10-Methylenetetrahydrofolate <=> Dihydrofolate + dTMP (R02101, EC 2.1.1.45). Catalysed by thymidylate synthase: IMW88_08465.
5. dTMP => dTDP. Reaction R02094. No gene is listed for this step.
6. dTDP <=> dTTP. ATP + dTDP <=> ADP + dTTP (R02093, EC 2.7.4.6). Catalysed by nucleoside-diphosphate kinase: IMW88_08990.

Reaction sequence 4
1. ADP => dADP. dADP + Thioredoxin disulfide + H2O <=> Thioredoxin + ADP (R02017, EC 1.17.4.1). Catalysed by ribonucleoside-diphosphate reductase alpha chain: IMW88_06360, IMW88_11600.
2. dADP => dATP. ATP + dADP <=> ADP + dATP (R01137, EC 2.7.4.6). Catalysed by nucleoside-diphosphate kinase: IMW88_08990.
3. New starting compound: GDP => dGDP. dGDP + Thioredoxin disulfide + H2O <=> GDP + Thioredoxin (R02019, EC 1.17.4.1). Catalysed by ribonucleoside-diphosphate reductase alpha chain: IMW88_06360, IMW88_11600.
4. dGDP => dGTP. ATP + dGDP <=> ADP + dGTP (R01857, EC 2.7.4.6). Catalysed by nucleoside-diphosphate kinase: IMW88_08990.
5. New starting compound: CDP => dCDP. dCDP + Thioredoxin disulfide + H2O <=> Thioredoxin + CDP (R02024, EC 1.17.4.1). Catalysed by ribonucleoside-diphosphate reductase alpha chain: IMW88_06360, IMW88_11600.
6. dCDP <=> dCTP. ATP + dCDP <=> ADP + dCTP (R02326, EC 2.7.4.6). Catalysed by nucleoside-diphosphate kinase: IMW88_08990.
7. New starting compound: UDP => dUDP. Reaction R02018 (IMW88_06360, IMW88_11600), as in step 1 of reaction sequence 3.
8. dUDP <=> dUTP. Reaction R02331 (IMW88_08990), as in step 2 of reaction sequence 3.

Further reactions
* 3-Oxopropanoate => 3-Hydroxypropanoate. 3-Hydroxypropanoate + NADP+ <=> 3-Oxopropanoate + NADPH + H+ (R09289, EC 1.1.1.-). Catalysed by 3-hydroxy acid dehydrogenase / malonic semialdehyde reductase: IMW88_07375.
* Uracil => UMP. UMP + Diphosphate <=> Uracil + 5-Phospho-alpha-D-ribose 1-diphosphate (R00966, EC 2.4.2.9). Catalysed by uracil phosphoribosyltransferase: upp (IMW88_06595); pyrimidine operon attenuation protein / uracil phosphoribosyltransferase: pyrR (IMW88_08270), IMW88_10330.
* UMP => Uridine. UMP + H2O <=> Uridine + Orthophosphate (R00963, EC 3.1.3.5). Catalysed by 5'/3'-nucleotidase: surE (IMW88_06640).
* Uridine <=> Uracil. Uridine + Orthophosphate <=> Uracil + alpha-D-Ribose 1-phosphate (R01876, EC 2.4.2.3). Catalysed by uridine phosphorylase: IMW88_08660.
* dUMP => Deoxyuridine. dUMP + H2O <=> Deoxyuridine + Orthophosphate (R02102, EC 3.1.3.5). Catalysed by 5'/3'-nucleotidase: surE.
* Deoxyuridine => dUMP. ATP + Deoxyuridine <=> ADP + dUMP (R02099, EC 2.7.1.21). Catalysed by thymidine kinase: IMW88_01615.
* Deoxyuridine <=> Uracil. Deoxyuridine + Orthophosphate <=> Uracil + 2-Deoxy-D-ribose 1-phosphate (R02484, EC 2.4.2.3). Catalysed by uridine phosphorylase: IMW88_08660.
* dTMP => Thymidine. dTMP + H2O <=> Thymidine + Orthophosphate (R01569, EC 3.1.3.5). Catalysed by 5'/3'-nucleotidase: surE.
* Thymidine => dTMP. ATP + Thymidine <=> ADP + dTMP (R01567, EC 2.7.1.21). Catalysed by thymidine kinase: IMW88_01615.
* dTTP => dTMP. dTTP + H2O <=> dTMP + Diphosphate (R11323, EC 3.6.1.-). Catalysed by nucleoside triphosphate pyrophosphatase: maf (IMW88_10910).
* UTP => UMP. UTP + H2O <=> UMP + Diphosphate (R00662, EC 3.6.1.-). Catalysed by nucleoside triphosphate pyrophosphatase: maf.
* CTP => CMP. CTP + H2O <=> CMP + Diphosphate (R00515, EC 3.6.1.-). Catalysed by nucleoside triphosphate pyrophosphatase: maf.
* CMP => Cytidine. CMP + H2O <=> Cytidine + Orthophosphate (R00511, EC 3.1.3.5). Catalysed by 5'/3'-nucleotidase: surE.
* CMP <=> CDP. ATP + CMP <=> ADP + CDP (R00512, EC 2.7.4.25). Catalysed by CMP/dCMP kinase: IMW88_00575.
* dCMP => Deoxycytidine. dCMP + H2O <=> Deoxycytidine + Orthophosphate (R01664, EC 3.1.3.5). Catalysed by 5'/3'-nucleotidase: surE.
* Deoxycytidine => dCMP. ATP + Deoxycytidine <=> ADP + dCMP (R01666, EC 2.7.1.74). Catalysed by deoxyadenosine/deoxycytidine kinase: IMW88_01450.
* dCMP <=> dCDP. ATP + dCMP <=> ADP + dCDP (R01665, EC 2.7.4.25). Catalysed by CMP/dCMP kinase: IMW88_00575.
* 2'-Deoxy-5-hydroxymethylcytidine-5'-diphosphate => 2'-Deoxy-5-hydroxymethylcytidine-5'-triphosphate. 2'-Deoxy-5-hydroxymethylcytidine-5'-diphosphate + ATP <=> 2'-Deoxy-5-hydroxymethylcytidine-5'-triphosphate + ADP (R00139, EC 2.7.4.6). Catalysed by nucleoside-diphosphate kinase: IMW88_08990.
* Deoxycytidine => Deoxyuridine. Deoxycytidine + H2O <=> Deoxyuridine + Ammonia (R02485, EC 3.5.4.5). Catalysed by cytidine deaminase: cdd (IMW88_08875).
* dCTP => dUTP. dCTP + H2O <=> dUTP + Ammonia (R02325, EC 3.5.4.13). Catalysed by dCTP deaminase: IMW88_08630.
* Cytidine => Uridine. Cytidine + H2O <=> Uridine + Ammonia (R01878, EC 3.5.4.5). Catalysed by cytidine deaminase: cdd.
* 3'-UMP => Uridine. 3'-UMP + H2O <=> Uridine + Orthophosphate (R01877, EC 3.1.3.6). Catalysed by 5'/3'-nucleotidase: surE.
* 3'-CMP => Cytidine. 3'-CMP + H2O <=> Cytidine + Orthophosphate (R02370, EC 3.1.3.6). Catalysed by 5'/3'-nucleotidase: surE.

This pathway is Pyrimidine metabolism - Thermoflavifilum sp..
KEGG pathway theo00240
Class: Metabolism > Nucleotide metabolism

Modules complete in this genome
* Pyrimidine ribonucleotide biosynthesis, UMP => UDP/UTP,CDP/CTP (M00052)
